Purine nucleoside salvage in Aureicoccus marinus

Class: Purine metabolism. Proteins placed by automatic annotation (unreviewed entries).

Other members. Genes: BST99_12990 (A0A2S7T9A6)
